Pathway: Hedgehog signaling pathway - fly - Macaca thibetana thibetana (Pere David's macaque)
KEGG pathway mthb04341
Organism: Macaca thibetana thibetana (Pere David's macaque) (Eukaryotes > Animals > Mammals > Primates)
Projected from a reference pathway through KEGG orthologs, so not all of it need apply to this organism.
Class: Environmental Information Processing > Signal transduction

Interactions and regulation (reference wiring, genes placed by orthology)
* PTCH1 inhibits SMO.
* SMURF2/SMURF1 activates PTCH1.
* STK36 inhibits SUFU.
* GRK4/GRK6/GRK5 activates SMO by phosphorylation.
* PRKACG/PRKACA/PRKACB activates SMO by phosphorylation.
* CSNK1A1L group (CSNK1A1L, CSNK1A1, CSNK1G2, CSNK1G1, CSNK1E) activates SMO by phosphorylation.

Genes
* GSK3B (126949239): glycogen synthase kinase-3 beta isoform X1 [K03083; EC 2.7.11.26]
* 126941022: S-phase kinase-associated protein 1-like [K03094]
* SKP1 (126956019): S-phase kinase-associated protein 1 [K03094]
* CUL1 (126951000): cullin 1 [K03347]
* FBXW11 (126956334): F-box/WD repeat-containing protein 11 isoform X1 [K03362]
* BTRC (126963066): F-box/WD repeat-containing protein 1A isoform X1 [K03362]
* CUL3 (126932886): cullin 3 [K03869]
* PRKACG (126937647): cAMP-dependent protein kinase catalytic subunit gamma [K04345; EC 2.7.11.11]
* PRKACA (126942437): cAMP-dependent protein kinase catalytic subunit alpha isoform X1 [K04345; EC 2.7.11.11]
* PRKACB (126963591): cAMP-dependent protein kinase catalytic subunit beta isoform X1 [K04345; EC 2.7.11.11]
* BMP4 (126959339): bone morphogenetic protein 4 isoform X1 [K04662]
* SMURF2 (126938337): E3 ubiquitin-protein ligase SMURF2 isoform X1 [K04678; EC 2.3.2.26]
* SMURF1 (126950454): E3 ubiquitin-protein ligase SMURF1 isoform X1 [K04678; EC 2.3.2.26]
* PTCH1 (126937986): protein patched homolog 1 isoform X1 [K06225]
* SMO (126949757): smoothened homolog isoform X1 [K06226]
* STK36 (126932976): fused [K06228; EC 2.7.11.1]
* SUFU (126962750): suppressor of fused homolog isoform X1 [K06229]
* GRK4 (126955566): G protein-coupled receptor kinase [K08291; EC 2.7.11.16]
* GRK6 (126956333): G protein-coupled receptor kinase [K08291; EC 2.7.11.16]
* GRK5 (126962667): G protein-coupled receptor kinase [K08291; EC 2.7.11.16]
* CSNK1A1L (126940310): casein kinase 1, alpha [K08957; EC 2.7.11.1]
* CSNK1A1 (126956791): casein kinase 1, alpha [K08957; EC 2.7.11.1]
* CSNK1G2 (126942662): casein kinase I [K08958; EC 2.7.11.1]
* CSNK1G1 (126957967): casein kinase I isoform X1 [K08958; EC 2.7.11.1]
* CSNK1E (126963728): casein kinase I isoform X1 [K08960; EC 2.7.11.1]
* HHAT (126948817): protein-cysteine N-palmitoyltransferase HHAT [K24678; EC 2.3.1.-]
* DISP1 (126948352): protein dispatched 1 [K24680]
